# O-Antigen nucleotide sugar biosynthesis - Astur gentilis (Northern goshawk)
KEGG pathway agen00541
Organism: Astur gentilis (Northern goshawk) (Eukaryotes > Animals > Birds > Accipitriformes)
Derived from the reference map by orthology, which does not show that the pathway is active here.
Only part of this genome's gene assignments is listed here.
Class: Metabolism > Glycan biosynthesis and metabolism

## CMP-Neu5Ac/Neu5Gc biosynthesis, animals, UDP-GlcNAc => CMP-Neu5Ac => CMP-Neu5Gc (module M00955, complete in this genome)
1. UDP-N-acetyl-alpha-D-glucosamine => N-Acetyl-D-mannosamine. UDP-N-acetyl-alpha-D-glucosamine + H2O <=> N-Acetyl-D-mannosamine + UDP (R00414, EC 3.2.1.183). Catalysed by bifunctional UDP-N-acetylglucosamine 2-epimerase / N-acetylmannosamine kinase: GNE (126036480).
2. N-Acetyl-D-mannosamine => N-Acetyl-D-mannosamine 6-phosphate. ATP + N-Acetyl-D-mannosamine <=> ADP + N-Acetyl-D-mannosamine 6-phosphate (R02705, EC 2.7.1.60). Catalysed by bifunctional UDP-N-acetylglucosamine 2-epimerase / N-acetylmannosamine kinase: GNE.
3. N-Acetyl-D-mannosamine 6-phosphate <=> N-Acetylneuraminate 9-phosphate. N-Acetylneuraminate 9-phosphate + Orthophosphate <=> N-Acetyl-D-mannosamine 6-phosphate + Phosphoenolpyruvate + H2O (R04435, EC 2.5.1.56, 2.5.1.57). Catalysed by sialic acid synthase: NANS (126036494).
4. N-Acetylneuraminate 9-phosphate => N-Acetylneuraminate. N-Acetylneuraminate 9-phosphate + H2O <=> N-Acetylneuraminate + Orthophosphate (R01805, EC 3.1.3.29). Catalysed by N-acylneuraminate-9-phosphatase: NANP (126051776).
5. N-Acetylneuraminate <=> CMP-N-acetylneuraminate. CTP + N-Acetylneuraminate <=> Diphosphate + CMP-N-acetylneuraminate (R01117, EC 2.7.7.43). Catalysed by N-acylneuraminate/3-deoxy-D-glycero-D-galacto-nononate cytidylyltransferase: CMAS (126047784).
6. CMP-N-acetylneuraminate => CMP-N-glycoloylneuraminate. Reaction R01115.

## GDP-L-Fuc biosynthesis, GDP-Man => GDP-L-Fuc (module M01016, complete in this genome)
1. GDP-mannose => GDP-4-dehydro-6-deoxy-D-mannose. GDP-mannose <=> GDP-4-dehydro-6-deoxy-D-mannose + H2O (R00888, EC 4.2.1.47). Catalysed by GDPmannose 4,6-dehydratase: GMDS (126048690).
2. GDP-4-dehydro-6-deoxy-D-mannose => GDP-L-fucose. GDP-L-fucose + NADP+ <=> GDP-4-dehydro-6-deoxy-D-mannose + NADPH + H+ (R05692, EC 1.1.1.271). Catalysed by GDP-L-fucose synthase: GFUS (126049584).

## Further reactions
UDP-glucose => UDP-glucuronate. UDP-glucose + H2O + 2 NAD+ <=> UDP-glucuronate + 2 NADH + 2 H+ (R00286, EC 1.1.1.22). Catalysed by UDPglucose 6-dehydrogenase: UGDH (126052374).
dTDP-glucose => dTDP-4-oxo-6-deoxy-D-glucose. dTDP-glucose <=> dTDP-4-oxo-6-deoxy-D-glucose + H2O (R06513, EC 4.2.1.46). Catalysed by dTDP-glucose 4,6-dehydratase: TGDS (126045074).
D-Mannose 6-phosphate => 3-Deoxy-D-glycero-D-galacto-non-2-ulopyranosonate 9-phosphate. Phosphoenolpyruvate + D-Mannose 6-phosphate + H2O <=> 3-Deoxy-D-glycero-D-galacto-non-2-ulopyranosonate 9-phosphate + Orthophosphate (R11439, EC 2.5.1.132). Catalysed by sialic acid synthase: NANS.
3-Deoxy-D-glycero-D-galacto-non-2-ulopyranosonate => CMP-3-deoxy-D-glycero-D-galacto-non-2-ulopyranosonate. CTP + 3-Deoxy-D-glycero-D-galacto-non-2-ulopyranosonate <=> Diphosphate + CMP-3-deoxy-D-glycero-D-galacto-non-2-ulopyranosonate (R11441, EC 2.7.7.92). Catalysed by N-acylneuraminate/3-deoxy-D-glycero-D-galacto-nononate cytidylyltransferase: CMAS.
D-Mannose 1-phosphate <=> GDP-mannose. GTP + D-Mannose 1-phosphate <=> Diphosphate + GDP-mannose (R00885, EC 2.7.7.13). Catalysed by mannose-1-phosphate guanylyltransferase: GMPPA (126042336), GMPPB (126049692).
N-Glycoloyl-neuraminate <=> CMP-N-glycoloylneuraminate. CTP + N-Glycoloyl-neuraminate <=> Diphosphate + CMP-N-glycoloylneuraminate (R04215, EC 2.7.7.43). Catalysed by N-acylneuraminate/3-deoxy-D-glycero-D-galacto-nononate cytidylyltransferase: CMAS.
Ferricytochrome b5 => Ferrocytochrome b5. NADH + 2 Ferricytochrome b5 <=> NAD+ + 2 Ferrocytochrome b5 + H+ (R00100, EC 1.6.2.2). Catalysed by cytochrome-b5 reductase: CYB5R5 (126042308), CYB5R4 (126045985), CYB5R2 (126047200), CYB5R3 (126047926).
N-Acetylneuraminate => N-Acetyl-D-mannosamine. N-Acetylneuraminate <=> N-Acetyl-D-mannosamine + Pyruvate (R01811, EC 4.1.3.3). Catalysed by N-acetylneuraminate lyase: NPL (126041517).
D-Glucose 1-phosphate <=> UDP-glucose. UTP + D-Glucose 1-phosphate <=> Diphosphate + UDP-glucose (R00289, EC 2.7.7.9). Catalysed by UTP--glucose-1-phosphate uridylyltransferase: UGP2 (126038261).
N-Acetyl-alpha-D-glucosamine 1-phosphate => UDP-N-acetyl-alpha-D-glucosamine. UTP + N-Acetyl-alpha-D-glucosamine 1-phosphate <=> Diphosphate + UDP-N-acetyl-alpha-D-glucosamine (R00416, EC 2.7.7.23). Catalysed by UDP-N-acetylglucosamine/UDP-N-acetylgalactosamine diphosphorylase: UAP1 (126041836), UAP1L1 (126052503).

## Modules complete in this genome
CMP-Neu5Ac/Neu5Gc biosynthesis, animals, UDP-GlcNAc => CMP-Neu5Ac => CMP-Neu5Gc (M00955)
GDP-L-Fuc biosynthesis, GDP-Man => GDP-L-Fuc (M01016)
